# Tyrosine metabolism - Haliaeetus albicilla (white-tailed eagle)
KEGG pathway hald00350
Organism: Haliaeetus albicilla (white-tailed eagle) (Eukaryotes > Animals > Birds > Accipitriformes)
Derived from the reference map by orthology, which does not show that the pathway is active here.
Class: Metabolism > Amino acid metabolism

Tyrosine degradation, tyrosine => homogentisate (module M00044, complete in this genome):
Step 1: L-Tyrosine => 3-(4-Hydroxyphenyl)pyruvate. L-Tyrosine + 2-Oxoglutarate <=> 3-(4-Hydroxyphenyl)pyruvate + L-Glutamate (R00734, EC 2.6.1.1, 2.6.1.5). Catalysed by tyrosine aminotransferase: TAT (104324362); aspartate aminotransferase, cytoplasmic: GOT1 (104313706); aspartate aminotransferase, mitochondrial: GOT2 (104322819). Alternatively: L-Tyrosine + H2O + Oxygen <=> 3-(4-Hydroxyphenyl)pyruvate + Ammonia + Hydrogen peroxide (R00729, EC 1.4.3.2). Catalysed by L-amino-acid oxidase: IL4I1 (104321814).
Step 2: 3-(4-Hydroxyphenyl)pyruvate => Homogentisate. 3-(4-Hydroxyphenyl)pyruvate + Oxygen <=> Homogentisate + CO2 (R02521, EC 1.13.11.27). Catalysed by 4-hydroxyphenylpyruvate dioxygenase: HPD (104322587).
Step 3: Homogentisate => 4-Maleylacetoacetate. Homogentisate + Oxygen <=> 4-Maleylacetoacetate (R02519, EC 1.13.11.5). Catalysed by homogentisate 1,2-dioxygenase: HGD (104315349).
Step 4: 4-Maleylacetoacetate <=> 4-Fumarylacetoacetate (R03181, EC 5.2.1.2). Catalysed by maleylacetoacetate isomerase: GSTZ1 (104314677).
Step 5: 4-Fumarylacetoacetate => Acetoacetate + Fumarate. Acetoacetate + Fumarate <=> 4-Fumarylacetoacetate + H2O (R01364, EC 3.7.1.2). Catalysed by fumarylacetoacetase: FAH (104326034).

Thyroid hormone biosynthesis, tyrosine => triiodothyronine/thyroxine (module M00043, complete in this genome):
Step 1: L-Tyrosine => 3-Iodo-L-tyrosine. Hydroiodic acid + 3-Iodo-L-tyrosine <=> Iodine + L-Tyrosine (R03539, EC 1.11.1.8). Catalysed by thyroid peroxidase: TPO (104315049).
Step 2: 3-Iodo-L-tyrosine => 3,5-Diiodo-L-tyrosine. Hydroiodic acid + 3,5-Diiodo-L-tyrosine <=> 3-Iodo-L-tyrosine + Iodine (R03973, EC 1.11.1.8). Catalysed by thyroid peroxidase: TPO.
Step 3: 3,5-Diiodo-L-tyrosine => Triiodothyronine. 3-Iodo-L-tyrosine + 3,5-Diiodo-L-tyrosine + Hydrogen peroxide <=> Triiodothyronine + Dehydroalanine + 2 H2O (R03953, EC 1.11.1.8). Catalysed by thyroid peroxidase: TPO.
Step 4: From the product of step 2: 3,5-Diiodo-L-tyrosine => Thyroxine. 2 3,5-Diiodo-L-tyrosine + Hydrogen peroxide <=> Thyroxine + Dehydroalanine + 2 H2O (R03208, EC 1.11.1.8). Catalysed by thyroid peroxidase: TPO.

Catecholamine biosynthesis, tyrosine => dopamine => noradrenaline => adrenaline (module M00042, partly present):
Step 1: L-Tyrosine => 3,4-Dihydroxy-L-phenylalanine. L-Tyrosine + Oxygen <=> 3,4-Dihydroxy-L-phenylalanine + H2O (R00731, EC 1.14.18.1). Catalysed by tyrosinase: TYR (104317037). Alternatively: Tetrahydrobiopterin + L-Tyrosine + Oxygen <=> 3,4-Dihydroxy-L-phenylalanine + Dihydrobiopterin + H2O (R01815, EC 1.14.16.2). Catalysed by tyrosine 3-monooxygenase: TH (104325057), 104322627.
Step 2: 3,4-Dihydroxy-L-phenylalanine => Dopamine. 3,4-Dihydroxy-L-phenylalanine <=> Dopamine + CO2 (R02080, EC 4.1.1.28). Catalysed by aromatic-L-amino-acid/L-tryptophan decarboxylase: DDC (104315496).
Step 3: Dopamine => L-Noradrenaline. Dopamine + 2 Ascorbate + Oxygen <=> L-Noradrenaline + 2 Monodehydroascorbate + H2O (R02535, EC 1.14.17.1). Catalysed by dopamine beta-monooxygenase: DBH (104321603).
Step 4: L-Noradrenaline => L-Adrenaline. Reaction R02533. No gene is listed for this step.

Further reactions:
- 3,4-Dihydroxyphenylacetate => Homovanillate. S-Adenosyl-L-methionine + 3,4-Dihydroxyphenylacetate <=> S-Adenosyl-L-homocysteine + Homovanillate (R03304, EC 2.1.1.6). Catalysed by catechol O-methyltransferase: COMT (104325703).
- L-Dopachrome <=> 5,6-Dihydroxyindole-2-carboxylate (R03673, EC 5.3.3.12). Catalysed by dopachrome tautomerase: DCT (104317900).
- 5,6-Dihydroxyindole-2-carboxylate => 5,6-Indolequinone-2-carboxylic acid. 2 5,6-Dihydroxyindole-2-carboxylate + Oxygen <=> 2 5,6-Indolequinone-2-carboxylic acid + 2 H2O (R08965, EC 1.14.18.-). Catalysed by tyrosinase-related protein 1: TYRP1 (104311881).
- 5,6-Dihydroxyindole => Indole-5,6-quinone. 2 5,6-Dihydroxyindole + Oxygen <=> 2 Indole-5,6-quinone + 2 H2O (R04884, EC 1.14.18.1). Catalysed by tyrosinase: TYR.
- L-Tyrosine => Tyramine. L-Tyrosine <=> Tyramine + CO2 (R00736, EC 4.1.1.28). Catalysed by aromatic-L-amino-acid/L-tryptophan decarboxylase: DDC.
- Tyramine => 4-Hydroxyphenylacetaldehyde. Tyramine + H2O + Oxygen <=> 4-Hydroxyphenylacetaldehyde + Ammonia + Hydrogen peroxide (R02382, EC 1.4.3.21, 1.4.3.4). Catalysed by monoamine oxidase: MAOA (104325112), 104325113; primary-amine oxidase: AOC3 (104324482), 104324483.
- 3-Fumarylpyruvate => Pyruvate + Fumarate. 3-Fumarylpyruvate + H2O <=> Fumarate + Pyruvate (R01085, EC 3.7.1.5). Catalysed by acylpyruvate hydrolase: FAHD1 (104312781).
- Gentisate aldehyde => 2,5-Dihydroxybenzoate. 2,5-Dihydroxybenzoate + Hydrogen peroxide <=> Gentisate aldehyde + Oxygen + H2O (R02657, EC 1.2.3.1). Catalysed by aldehyde oxidase: AOX1 (104314966).
- L-Tyrosine => Dopaquinone. 3,4-Dihydroxy-L-phenylalanine + L-Tyrosine + Oxygen <=> Dopaquinone + 3,4-Dihydroxy-L-phenylalanine + H2O (R02078, EC 1.14.18.1). Catalysed by tyrosinase: TYR.
- 3-(4-Hydroxyphenyl)pyruvate <=> 2-Hydroxy-3-(4-hydroxyphenyl)propenoate (R03342, EC 5.3.2.1). Catalysed by phenylpyruvate tautomerase: 104319033, 104312447.
- Dopamine => 3,4-Dihydroxyphenylacetaldehyde. Dopamine + H2O + Oxygen <=> 3,4-Dihydroxyphenylacetaldehyde + Ammonia + Hydrogen peroxide (R04300, EC 1.4.3.21, 1.4.3.4). Catalysed by monoamine oxidase: MAOA, 104325113; primary-amine oxidase: AOC3, 104324483.
- Dopamine => 3-Methoxytyramine. S-Adenosyl-L-methionine + Dopamine <=> S-Adenosyl-L-homocysteine + 3-Methoxytyramine (R04301, EC 2.1.1.6). Catalysed by catechol O-methyltransferase: COMT.
- 3-Methoxytyramine => 3-Methoxy-4-hydroxyphenylacetaldehyde. 3-Methoxytyramine + H2O + Oxygen <=> 3-Methoxy-4-hydroxyphenylacetaldehyde + Hydrogen peroxide + Ammonia (R04890, EC 1.4.3.4). Catalysed by monoamine oxidase: MAOA, 104325113.
- L-Noradrenaline => 3,4-Dihydroxymandelaldehyde. L-Noradrenaline + H2O + Oxygen <=> 3,4-Dihydroxymandelaldehyde + Ammonia + Hydrogen peroxide (R02532, EC 1.4.3.4). Catalysed by monoamine oxidase: MAOA, 104325113.
- 3,4-Dihydroxymandelate <=> 3-Methoxy-4-hydroxymandelate. S-Adenosyl-L-methionine + 3,4-Dihydroxymandelate <=> S-Adenosyl-L-homocysteine + 3-Methoxy-4-hydroxymandelate (R04887, EC 2.1.1.6). Catalysed by catechol O-methyltransferase: COMT.
- L-Noradrenaline => L-Normetanephrine. S-Adenosyl-L-methionine + L-Noradrenaline <=> S-Adenosyl-L-homocysteine + L-Normetanephrine (R02534, EC 2.1.1.6). Catalysed by catechol O-methyltransferase: COMT.
- L-Normetanephrine => 3-Methoxy-4-hydroxyphenylglycolaldehyde. L-Normetanephrine + H2O + Oxygen <=> 3-Methoxy-4-hydroxyphenylglycolaldehyde + Ammonia + Hydrogen peroxide (R04893, EC 1.4.3.4). Catalysed by monoamine oxidase: MAOA, 104325113.
- L-Adrenaline => 3,4-Dihydroxymandelaldehyde. L-Adrenaline + H2O + Oxygen <=> 3,4-Dihydroxymandelaldehyde + Methylamine + Hydrogen peroxide (R02919, EC 1.4.3.4). Catalysed by monoamine oxidase: MAOA, 104325113.
- L-Adrenaline => L-Metanephrine. S-Adenosyl-L-methionine + L-Adrenaline <=> S-Adenosyl-L-homocysteine + L-Metanephrine (R02920, EC 2.1.1.6). Catalysed by catechol O-methyltransferase: COMT.
- L-Metanephrine => 3-Methoxy-4-hydroxyphenylglycolaldehyde. L-Metanephrine + H2O + Oxygen <=> 3-Methoxy-4-hydroxyphenylglycolaldehyde + Hydrogen peroxide + Methylamine (R04894, EC 1.4.3.4). Catalysed by monoamine oxidase: MAOA, 104325113.
- 3,4-Dihydroxyphenylethyleneglycol <=> 3,4-Dihydroxymandelaldehyde. 3,4-Dihydroxyphenylethyleneglycol + NAD+ <=> 3,4-Dihydroxymandelaldehyde + NADH + H+ (R04880, EC 1.1.1.1). Catalysed by S-(hydroxymethyl)glutathione dehydrogenase / alcohol dehydrogenase: ADH5 (104322151); alcohol dehydrogenase 1/7: 104311110, 104310967.
- 3,4-Dihydroxyphenylethyleneglycol => 3-Methoxy-4-hydroxyphenylethyleneglycol. S-Adenosyl-L-methionine + 3,4-Dihydroxyphenylethyleneglycol <=> S-Adenosyl-L-homocysteine + 3-Methoxy-4-hydroxyphenylethyleneglycol (R04881, EC 2.1.1.6). Catalysed by catechol O-methyltransferase: COMT.

Modules complete in this genome:
- Thyroid hormone biosynthesis, tyrosine => triiodothyronine/thyroxine (M00043)
- Tyrosine degradation, tyrosine => homogentisate (M00044)
